UDP-alpha-D-glucuronate biosynthesis in Paraburkholderia ginsengisoli

Class: Nucleotide-sugar biosynthesis. Proteins placed by automatic annotation (unreviewed entries).

Sub-pathway: UDP-alpha-D-glucuronate from UDP-alpha-D-glucose
Step 1 of 1: UDP-glucose 6-dehydrogenase (EC 1.1.1.22). Genes: I6I06_16645 (A0A7T4N267), I6I06_04235 (A0A7T4N3R3)
  UDP-alpha-D-glucose + 2 NAD(+) + H2O = UDP-alpha-D-glucuronate + 2 NADH + 3 H(+) [RHEA:23596]
